Pantothenate/CoA biosynthesis in Litorilituus sediminis JCM 17549

Genome GCF_004295665.1 (Gammaproteobacteria); 7 of 13 orthologous groups present.

- PanB, Ketopantoate hydroxymethyltransferase (COG0413; EC 2.1.2.11): EMK97_RS08515 (WP_130601232.1, 264 aa)
- PanE, Ketopantoate reductase (COG1893; EC 1.1.1.169): EMK97_RS15790 (WP_246028812.1, 316 aa)
- GadA, Aspartate 1-decarboxylase (COG0076; EC 4.1.1.11): EMK97_RS08525 (WP_130601236.1, 544 aa)
- PanC, Pantothenate synthetase (pantoate--beta-alanine ligase, AMP-forming) (COG0414; EC 6.3.2.1): EMK97_RS08520 (WP_130601234.1, 290 aa)
- CoaBC, Phosphopantothenoylcysteine synthetase (COG0452; EC 4.1.1.36;EC 6.3.2.5): EMK97_RS12125 (WP_130602538.1, 404 aa)
- CoaD, Phosphopantetheine adenylyltransferase (COG0669; EC 2.7.7.3): EMK97_RS12170 (WP_130602550.1, 158 aa)
- CoaE, Dephospho-CoA kinase (COG0237; EC 2.7.1.24): EMK97_RS14220 (WP_130603282.1, 202 aa)
Not found in this genome: PanD (COG0853), aPPS (COG1701), CoaA (COG1072), PanK (COG5146), PoK (COG1829), CAB4 (COG1019)
